Thiamine metabolism - Girardinichthys multiradiatus (darkedged splitfin)
KEGG pathway gmu00730
Organism: Girardinichthys multiradiatus (darkedged splitfin) (Eukaryotes > Animals > Fishes > other Teleostei)
Genes are placed on KEGG's reference pathway by orthology. The organism may not use every step.
Class: Metabolism > Metabolism of cofactors and vitamins

[Reactions]
* Thiamin monophosphate => Thiamine. Thiamin monophosphate + H2O <=> Thiamine + Orthophosphate (R02135, EC 3.1.3.1, 3.1.3.2). Catalysed by alkaline phosphatase: alpl (124856669), alpi.1 (124873374), alpi.2 (124873400), alp3 (124884556); low molecular weight phosphotyrosine protein phosphatase: acp1 (124881495).
* Thiamine => Thiamin diphosphate. ATP + Thiamine <=> AMP + Thiamin diphosphate (R00619, EC 2.7.6.2). Catalysed by thiamine pyrophosphokinase: tpk1 (124857608).
* Thiamin diphosphate => Thiamin monophosphate. Thiamin diphosphate + H2O <=> Thiamin monophosphate + Orthophosphate (R00615, EC 3.6.1.15). Catalysed by nucleoside-triphosphatase: ntpcr (124859191).
* Thiamin triphosphate => Thiamin diphosphate. Thiamin triphosphate + H2O <=> Thiamin diphosphate + Orthophosphate (R00618, EC 3.6.1.28). Catalysed by thiamine-triphosphatase: thtpa (124858206).
* Thiamin diphosphate => Thiamin triphosphate. Thiamin diphosphate + ADP <=> Thiamin triphosphate + AMP (R11319, EC 2.7.4.3). Catalysed by adenylate kinase: ak7b (124855697), ak5 (124870605), ak1 (124872683), ak4 (124873449), ak8 (124877476), ak2 (124879790), 124881788.
* [Enzyme]-cysteine + L-Cysteine => [Enzyme]-S-sulfanylcysteine. [Enzyme]-cysteine + L-Cysteine <=> [Enzyme]-S-sulfanylcysteine + L-Alanine (R07460, EC 2.8.1.7). Catalysed by cysteine desulfurase: nfs1 (124857363).
